ECM-receptor interaction - Montipora capricornis (leaf plate montipora)
KEGG pathway mcaz04512
Organism: Montipora capricornis (leaf plate montipora) (Eukaryotes > Animals > other Eumetazoa > Cnidarians)
Derived from the reference map by orthology, which does not show that the pathway is active here.
Only part of this genome's gene assignments is listed here.
Class: Environmental Information Processing > Signaling molecules and interaction

## Interactions and regulation (reference wiring, genes placed by orthology)
Key: -> activation, -| inhibition, => induced expression, =| repressed expression, --- binding, -+- dissociation, ..> indirect effect, -/- lost interaction, ... state change.
138040199 [COL2A] -> 138049731 [ITGB1]
138025800 [LAMC1] group (138025800 [LAMC1], 138029195 [LAMC1], 138039132 [LAMB1], 138047587 [LAMA3_5], 138056567 [LAMB2]) -> 138049731 [ITGB1]
138040199 [COL2A] -> 138049731 [ITGB1]
138025800 [LAMC1] group -> 138049731 [ITGB1]
138025800 [LAMC1] group -> 138049731 [ITGB1]
138040199 [COL2A] -> 138049731 [ITGB1]
138040199 [COL2A] -> 138049731 [ITGB1]
138025800 [LAMC1] group -> 138049731 [ITGB1]
138040199 [COL2A] -> 138049731 [ITGB1]
138040199 [COL2A] -> 138049731 [ITGB1]
138025800 [LAMC1] group -> 138049731 [ITGB1]
138025800 [LAMC1] group -> 138049731 [ITGB1]
138014911 [HMMR] is linked to Hyaluronic acid via Hyaluronic acid

## Genes
138025800: laminin subunit gamma-1-like [K05635]
138029195: laminin subunit gamma-1-like [K05635]
138039132: laminin, beta 1 [K05636]
138049731: integrin beta 1 [K05719]
138047587: laminin, alpha 3/5 [K06240]
138056567: laminin, beta 2 [K06243]
138052064: basement membrane-specific heparan sulfate proteoglycan core protein [K06255]
138014911: hyaluronan-mediated motility receptor [K06267]
138045791: integrin alpha 4 [K06483]
138040199: collagen type II alpha [K19719]
